Pathway: Pinene, camphor and geraniol degradation - Asticcacaulis sp. ZE23SCel15
KEGG pathway asti00907
Organism: Asticcacaulis sp. ZE23SCel15 (Prokaryotes > Bacteria > Alphaproteobacteria > Asticcacaulis)
Projected from a reference pathway through KEGG orthologs, so not all of it need apply to this organism.
Class: Metabolism > Metabolism of terpenoids and polyketides

Reactions
* 3-Hydroxy-3-(4-methylpent-3-en-1-yl)glutaryl-CoA => 7-Methyl-3-oxo-6-octenoyl-CoA. 3-Hydroxy-3-(4-methylpent-3-en-1-yl)glutaryl-CoA <=> 7-Methyl-3-oxo-6-octenoyl-CoA + Acetate (R08090, EC 4.1.3.4). Catalysed by hydroxymethylglutaryl-CoA lyase: Q1W73_05095.
* (2E)-5-Methylhexa-2,4-dienoyl-CoA => 3-Hydroxy-5-methylhex-4-enoyl-CoA. (2E)-5-Methylhexa-2,4-dienoyl-CoA + H2O <=> 3-Hydroxy-5-methylhex-4-enoyl-CoA (R08093, EC 4.2.1.17). Catalysed by 3-hydroxyacyl-CoA dehydrogenase / enoyl-CoA hydratase / 3-hydroxybutyryl-CoA epimerase: Q1W73_16325.
* 3-Hydroxy-5-methylhex-4-enoyl-CoA => 5-Methyl-3-oxo-4-hexenoyl-CoA. 3-Hydroxy-5-methylhex-4-enoyl-CoA + NAD+ <=> 5-Methyl-3-oxo-4-hexenoyl-CoA + NADH + H+ (R08094, EC 1.1.1.35). Catalysed by 3-hydroxyacyl-CoA dehydrogenase / enoyl-CoA hydratase / 3-hydroxybutyryl-CoA epimerase: Q1W73_16325.
* cis-2-Methyl-5-isopropylhexa-2,5-dienoyl-CoA => 3-Hydroxy-2,6-dimethyl-5-methylene-heptanoyl-CoA. cis-2-Methyl-5-isopropylhexa-2,5-dienoyl-CoA + H2O <=> 3-Hydroxy-2,6-dimethyl-5-methylene-heptanoyl-CoA (R06411, EC 4.2.1.17). Catalysed by 3-hydroxyacyl-CoA dehydrogenase / enoyl-CoA hydratase / 3-hydroxybutyryl-CoA epimerase: Q1W73_16325.
* trans-2-Methyl-5-isopropylhexa-2,5-dienoyl-CoA => 3-Hydroxy-2,6-dimethyl-5-methylene-heptanoyl-CoA. trans-2-Methyl-5-isopropylhexa-2,5-dienoyl-CoA + H2O <=> 3-Hydroxy-2,6-dimethyl-5-methylene-heptanoyl-CoA (R06412, EC 4.2.1.17). Catalysed by 3-hydroxyacyl-CoA dehydrogenase / enoyl-CoA hydratase / 3-hydroxybutyryl-CoA epimerase: Q1W73_16325.
